MapMan bin: Protein biosynthesis > ribosome biogenesis > large ribosomal subunit (LSU) > LSU processome > pre-60S ribosomal subunit nuclear assembly > ARPF2-ARRS1 assembly complex
Species: Lupinus albus
Database: MapMan bin assignment (PLAZA 5.0)
Identifier: 17.1.2.2.1.11
Parent bin: Protein biosynthesis > ribosome biogenesis > large ribosomal subunit (LSU) > LSU processome > pre-60S ribosomal subunit nuclear assembly
Child terms with annotated genes: Protein biosynthesis > ribosome biogenesis > large ribosomal subunit (LSU) > LSU processome > pre-60S ribosomal subunit nuclear assembly > ARPF2-ARRS1 assembly complex > component ARPF2 (3); Protein biosynthesis > ribosome biogenesis > large ribosomal subunit (LSU) > LSU processome > pre-60S ribosomal subunit nuclear assembly > ARPF2-ARRS1 assembly complex > component ARRS1 (2)

Protein biosynthesis > ribosome biogenesis > large ribosomal subunit (LSU) > LSU processome > pre-60S ribosomal subunit nuclear assembly > ARPF2-ARRS1 assembly complex > component ARPF2 (3):
- Lalb_Chr02g0155171
- Lalb_Chr06g0173361
- Lalb_Chr02g0155161

Protein biosynthesis > ribosome biogenesis > large ribosomal subunit (LSU) > LSU processome > pre-60S ribosomal subunit nuclear assembly > ARPF2-ARRS1 assembly complex > component ARRS1 (2):
Lalb_Chr07g0178901, Lalb_Chr12g0197861
